GPR40 role in insulin secretion
Organism: Bos taurus. WikiPathways WP3958.
This pathway was inferred from Homo sapiens pathway WP3958.gpml (WP3958_r140057) with a 81.0% conversion rate.
Classified as: type B pancreatic cell; insulin secretion pathway; signaling pathway; G protein mediated signaling pathway

G-protein-coupled receptor GPR40 (also known as Free fatty acid receptor 1, FFAR1) is a seven trans-membrane domain receptor which is predominantly expressed in pancreatic beta cells. It plays an essential role in fatty acid amplification of glucose-induced insulin secretion. GPR40 agonists are in second phase of preclinical trials for treatment of diabetes because of their role in improved glucose control. 
 
Binding of free fatty acids to GPR40 initiates a downstream signaling cascade which involves activation of a transducer protein, guanine nucleotide-binding protein subunit alpha-11 (GNA11). Next, phospholipase C (PLC) hormone is activated.  This hydrolyzes membrane phospholipids such as phosphatidylinositol-4-5-biphosphate into second messenger molecules inositol-1-4-5-triphosphate (IP3) and diacylglycerol (DAG). 

IP3 initiates calcium efflux from endoplasmic reticulum and increase intracellular calcium concentration.  Increased intracellular calcium concentration is involved in activating the insulin exocytosis machinery. DAG on the other hand activates PKD1. PKD1 initiates F-actin remodeling and supports the second phase of insulin exocytosis.

Steps of the pathway (the order is not curated; it follows the arrows of the diagram):
1. (GNA11, FFAR1) -> (PLCH1, PLCD3, PLCG2, PLCD1, PLCZ1, PLCB1, PLCE1, PLCL1, PLCB2, PLCB3, PLCG1) (PMID 24051395, 23631851)
2. (PLCH1, PLCD3, PLCG2, PLCD1, PLCZ1, PLCB1, PLCE1, PLCL1, PLCB2, PLCB3, PLCG1) -> DAG (PMID 24051395, 23631851)
3. (PLCH1, PLCD3, PLCG2, PLCD1, PLCZ1, PLCB1, PLCE1, PLCL1, PLCB2, PLCB3, PLCG1) -> Inositol 3-phosphate (PMID 24051395, 23631851)
4. DAG -> PKD1 (PMID 24051395, 23631851)
5. PKD1 -> Unknown target genes (PMID 24051395, 23631851)
6. Unknown target genes -> F-actin remodeling enables insulin exocytosis (PMID 24051395, 23631851)
7. Inositol 3-phosphate -> ITPR3 [endoplasmic reticulum] (PMID 24051395, 23631851)
8. ITPR3 [endoplasmic reticulum] -> Ca²⁺ [endoplasmic reticulum] (PMID 24051395, 23631851)
9. Ca²⁺ [endoplasmic reticulum] -> Insulin exocytosis (PMID 24051395, 23631851)

Gene products (15): PLCH1, PLCD3, PLCG2, PKD1, ITPR3, PLCD1, PLCZ1, PLCB1, GNA11, PLCE1, PLCL1, PLCB2, PLCB3, FFAR1, PLCG1

Small molecules: Inositol 3-phosphate, DAG, Ca²⁺

Diagram labels: Pancreatic beta cell; Phospholipase C; Insulin containing vesicle; F-actin filaments; Endoplasmic reticulum
References:
- Poitout V et al. (2013) Modulating GPR40: therapeutic promise and potential in diabetes . PMID 24051395
- Mancini AD et al. (2013) The fatty acid receptor FFA1/GPR40 a decade later: how much do we know? Mancini AD1, Poitout V. . PMID 23631851